Organism: Streptomyces albireticuli. Proteins placed by automatic annotation (unreviewed entries).

Member: coproporphyrinogen III oxidase (coproporphyrin-forming) (EC 1.3.3.15). Genes: hemG (CK936_18600, A0A2A2D7H3)
  coproporphyrinogen III + 3 O2 = coproporphyrin III + 3 H2O2 [RHEA:43436]

Pathway: protoheme biosynthesis (porphyrin-containing compound metabolism) in Streptomyces albireticuli.
